Organism: Salicibibacter kimchii. Proteins placed by automatic annotation (unreviewed entries).

Sub-pathway: L-alanine and anthranilate from L-kynurenine
Step 1 of 1: kynureninase (EC 3.7.1.3). Genes: kynU (DT065_12235, A0A345C0H2)
  3-hydroxy-L-kynurenine + H2O = 3-hydroxyanthranilate + L-alanine + H(+) [RHEA:25143]
  L-kynurenine + H2O = anthranilate + L-alanine + H(+) [RHEA:16813]

Pathway: L-kynurenine degradation (amino-acid degradation) in Salicibibacter kimchii.
